Type III secretion system in Muriicola soli MMS17-SY002

Genome GCF_004139715.1 (Bacteroidota); 2 of 37 orthologous groups present.

- MltE, Lytic murein transglycosylase or regulatory protein (may contain LysM/invasin domain), includes type III secretion system proteins IagB/IpgF/YsaH (COG0741): EQY75_RS07875 (WP_129604626.1, 319 aa), EQY75_RS13095 (WP_246019891.1, 500 aa)
- YopM, Type III secretion system effector YopM, contains leucine-rich repeats (COG4886): EQY75_RS10825 (WP_129605768.1, 296 aa)
Not found in this genome: FlgN (COG3418), LcrH (COG6021), LcrQ (COG6030), SctA (COG6009), SctB (COG6010), SctD (COG6011), SctE (COG5613), SctF (COG6012), SctG (COG3126), SctI (COG6013), SctJ (COG4669), SctK (COG6014), SctL (COG1317), SctN (COG1157), SctO (COG6015), SctP (COG6016), SctQ (COG1886), SctR (COG4790), SctS (COG4794), SctT (COG4791), SctU (COG4792), SctV (COG4789), SctW (COG6017), SycN (COG6023), TyeA (COG6024), YlqH (COG2257), YopE (COG6025), YopH (COG5599), YopP (COG6026), YopR (COG6028), YopT (COG6029), YscB (COG6020), YscE (COG6019), YscG (COG6018), YscX (COG6022)
